Peroxisomal fatty acid beta-oxidation in Aspergillus chevalieri

Class: Lipid metabolism. Proteins placed by automatic annotation (unreviewed entries).

Member: acyl-CoA oxidase (EC 1.3.3.6). Genes: POX1 (ACHE_61028A, A0A7R7ZS87)
  a 2,3-saturated acyl-CoA + O2 = a (2E)-enoyl-CoA + H2O2 [RHEA:38959]
